Phytohormone action > brassinosteroid > perception and signal transduction > protein kinase (BIN2)
Dioscorea dumetorum, MapMan bin assignment (PLAZA 5.0)

Identifier: 11.3.2.3
Parent bin: Phytohormone action > brassinosteroid > perception and signal transduction

Genes assigned to this bin (2):
- DDU521G0338
- DDU655G0023
